A KEGG organism pathway
Organism: Mesobacillus subterraneus (Prokaryotes > Bacteria > Bacilli > Mesobacillus)
The steps and any description are KEGG's general ones. This genome's genes are matched to them by orthology.

Reactions:
  Malonyl-CoA + Acyl-carrier protein => Malonyl-[acyl-carrier protein]. Malonyl-CoA + Acyl-carrier protein <=> CoA + Malonyl-[acyl-carrier protein] (R01626, EC 2.3.1.39). Catalysed by [acyl-carrier-protein] S-malonyltransferase: fabD (LC048_13080).
  Apo-[acyl-carrier protein] => Acyl-carrier protein. CoA + Apo-[acyl-carrier protein] <=> Adenosine 3',5'-bisphosphate + Acyl-carrier protein (R01625, EC 2.7.8.7). Catalysed by holo-[acyl-carrier protein] synthase: acpS (LC048_21820).

Other genes on the map:
  LC048_13070: acyl carrier protein [K02078]
  LC048_10365: acyl-ACP desaturase [K03921; EC 1.14.19.2, 1.14.19.11, 1.14.19.26]

The pathway described above: Mycolic acid biosynthesis - Mesobacillus subterraneus
KEGG pathway msut00074
Class: Metabolism > Lipid metabolism
